Fructose and mannose metabolism - Zingiber officinale (ginger)
KEGG pathway zof00051
Organism: Zingiber officinale (ginger) (Eukaryotes > Plants > Monocots > Ginger family)
Derived from the reference map by orthology, which does not show that the pathway is active here.
Class: Metabolism > Carbohydrate metabolism

GDP-Man biosynthesis, Man => GDP-Man (module M01015, complete in this genome):
(1) D-Mannose => D-Mannose 6-phosphate. ATP + D-Mannose <=> ADP + D-Mannose 6-phosphate (R01326, EC 2.7.1.1). Catalysed by hexokinase: 121967393, 121969747, 121974874, 121981062, 121982342, 121984934, 121986225, 122001600, 122002584, 122005898, 122006827, 122027148, 122029003, 122029545, 122032465, 122033410, 122042795, 122043279, 122047312, 122047805, 122052606.
(2) D-Mannose 6-phosphate <=> D-Mannose 1-phosphate (R01818, EC 5.4.2.8). Catalysed by phosphomannomutase: 121971766, 121975882, 122002216, 122006476.
(3) D-Mannose 1-phosphate => GDP-mannose. GTP + D-Mannose 1-phosphate <=> Diphosphate + GDP-mannose (R00885, EC 2.7.7.13). Catalysed by mannose-1-phosphate guanylyltransferase: 121971464, 121976194, 122000687, 122004981, 122011544, 122016444, 122017155, 122020949, 122021232, 122024848, 122031858, 122034386, 122052532.

GDP-L-Fuc biosynthesis, GDP-Man => GDP-L-Fuc (module M01016, complete in this genome):
(1) GDP-mannose => GDP-4-dehydro-6-deoxy-D-mannose. GDP-mannose <=> GDP-4-dehydro-6-deoxy-D-mannose + H2O (R00888, EC 4.2.1.47). Catalysed by GDPmannose 4,6-dehydratase: 121969556, 121974688, 121977906, 122036079, 122053355.
(2) GDP-4-dehydro-6-deoxy-D-mannose => GDP-L-fucose. GDP-L-fucose + NADP+ <=> GDP-4-dehydro-6-deoxy-D-mannose + NADPH + H+ (R05692, EC 1.1.1.271). Catalysed by GDP-L-fucose synthase: 122007946, 122017911, 122051181, 122055896.

Further reactions:
* D-Fructose 6-phosphate <=> D-Mannose 6-phosphate. D-Mannose 6-phosphate <=> D-Fructose 6-phosphate (R00772, EC 5.3.1.8). Catalysed by mannose-6-phosphate isomerase: 121980565, 122002300, 122006556, 122037998.
* D-Fructose => D-Fructose 6-phosphate. ATP + D-Fructose <=> ADP + D-Fructose 6-phosphate (R00760, EC 2.7.1.1, 2.7.1.4). Catalysed by hexokinase: 121967393, 121969747, 121974874, 121981062, 121982342, 121984934, 121986225, 122001600, 122002584, 122005898, 122006827, 122027148, 122029003, 122029545, 122032465, 122033410, 122042795, 122043279, 122047312, 122047805, 122052606; fructokinase: 121980275, 121980279, 121980530, 121984187, 121984191, 121984435, 121988595, 121988686, 121997474, 122003066, 122007326, 122020028, 122024938, 122041251, 122045743.
* D-Fructose 6-phosphate => D-Fructose 1,6-bisphosphate. ATP + D-Fructose 6-phosphate <=> ADP + D-Fructose 1,6-bisphosphate (R00756, EC 2.7.1.11). Catalysed by 6-phosphofructokinase 1: 121986238, 121987957, 122000760, 122001706, 122005048, 122005998, 122012746, 122012752, 122015569, 122019661, 122023406, 122027597, 122030125, 122036977, 122038554, 122040727, 122045260, 122051392, 122055695.
* D-Fructose 1,6-bisphosphate => D-Fructose 6-phosphate. D-Fructose 1,6-bisphosphate + H2O <=> D-Fructose 6-phosphate + Orthophosphate (R00762, EC 3.1.3.11). Catalysed by fructose-1,6-bisphosphatase I: 122015492, 122031745, 122035000, 122042843, 122047162, 122047368.
* D-Fructose 6-phosphate <=> D-Fructose 1,6-bisphosphate. Diphosphate + D-Fructose 6-phosphate <=> Orthophosphate + D-Fructose 1,6-bisphosphate (R00764, EC 2.7.1.90). Catalysed by diphosphate-dependent phosphofructokinase: 121989492, 121990399, 121990485, 121992295, 121996238, 121998418, 122001959, 122006220, 122019872, 122023569, 122027923, 122029312, 122038856, 122038860, 122051809, 122056339.
* D-Fructose 1,6-bisphosphate <=> D-Glyceraldehyde 3-phosphate. D-Fructose 1,6-bisphosphate <=> Glycerone phosphate + D-Glyceraldehyde 3-phosphate (R01068, EC 4.1.2.13). Catalysed by fructose-bisphosphate aldolase, class I: 121971454, 121972371, 121980869, 121982011, 121984745, 121985882, 122010243, 122011105, 122014016, 122020478, 122023892, 122037821, 122040980, 122041348, 122044000, 122045488, 122045849, 122046990, 122051090, 122051338, 122055951.
* D-Glyceraldehyde 3-phosphate <=> Glycerone phosphate (R01015, EC 5.3.1.1). Catalysed by triosephosphate isomerase (TIM): 121982008, 122002526, 122005463, 122006777, 122015755, 122017101, 122026418, 122028850, 122038144, 122047390.
* beta-D-Fructose 2,6-bisphosphate => D-Fructose 6-phosphate. beta-D-Fructose 2,6-bisphosphate + H2O <=> D-Fructose 6-phosphate + Orthophosphate (R00763, EC 3.1.3.46). Catalysed by 6-phosphofructo-2-kinase / fructose-2,6-biphosphatase 3: 121981473, 121985349, 122000943, 122005226, 122018707.
* D-Fructose 1-phosphate <=> Glycerone phosphate + D-Glyceraldehyde (R02568, EC 4.1.2.13). Catalysed by fructose-bisphosphate aldolase, class I: 121971454, 121972371, 121980869, 121982011, 121984745, 121985882, 122010243, 122011105, 122014016, 122020478, 122023892, 122037821, 122040980, 122041348, 122044000, 122045488, 122045849, 122046990, 122051090, 122051338, 122055951.
* beta-D-Fructose 2,6-bisphosphate => beta-D-Fructose 6-phosphate. beta-D-Fructose 2,6-bisphosphate + H2O <=> beta-D-Fructose 6-phosphate + Orthophosphate (R02731, EC 3.1.3.46). Catalysed by 6-phosphofructo-2-kinase / fructose-2,6-biphosphatase 3: 121981473, 121985349, 122000943, 122005226, 122018707.
* 1,4-beta-D-Mannan => D-Mannose. 1,4-beta-D-Mannan + (n-1) H2O <=> n D-Mannose (R01332, EC 3.2.1.78). Catalysed by mannan endo-1,4-beta-mannosidase: 121979457, 121979459, 121979460, 121979461, 121979462, 121979483, 121980464, 121981139, 121981581, 121984373, 121985027, 121985461, 121986544, 121986545, 121986546, 121986547, 121986548, 121986564, 121989386, 121991021, 121991443, 121995341, 121996387, 121998334, 122009257, 122012379, 122012419, 122013478, 122014414, 122017282, 122020567, 122024669, 122025050, 122038905, 122041163, 122045662, 122051896, 122056426.
* ADP-mannose => D-Mannose 1-phosphate. ADP-mannose + H2O <=> AMP + D-Mannose 1-phosphate (R02677, EC 3.6.1.21). Catalysed by ADP-sugar diphosphatase: 122035905, 122037109.
* D-Sorbitol <=> D-Fructose. D-Sorbitol + NAD+ <=> D-Fructose + NADH + H+ (R00875, EC 1.1.1.14). Catalysed by L-iditol 2-dehydrogenase: 122036272, 122055446.
* alpha-D-Glucose <=> D-Fructose (R00878, EC 5.3.1.5). Catalysed by xylose isomerase: 121991452, 121995352, 122041591, 122046112.

Compounds on the reference map, across all species:
D-Fructose 6-phosphate; D-Fructose; GDP-mannose; Glycerone phosphate; D-Glyceraldehyde 3-phosphate; D-Mannose; (S)-Lactate; L-Sorbose; alpha-D-Glucose; D-Mannose 6-phosphate; GDP-L-fucose; D-Fructose 1,6-bisphosphate; Mannitol; (S)-Lactaldehyde; Mannan; L-Rhamnose; D-Glyceraldehyde; D-Mannose 1-phosphate; D-Mannitol 1-phosphate; beta-D-Fructose 2,6-bisphosphate; D-Sorbitol; L-Rhamnulose; GDP-D-mannuronate; L-Fucose; D-Fructose 1-phosphate; Sorbitol 6-phosphate; L-Fuculose 1-phosphate; L-Rhamnulose 1-phosphate; GDP-4-dehydro-6-deoxy-D-mannose; Fructan; D-Allose; L-Fuconate; L-Fuculose; (Alginate)n; L-Rhamnonate; L-Rhamnofuranose; 1,4-beta-D-Mannan; Sorbose 1-phosphate; D-Allose 6-phosphate; GDP-6-deoxy-D-talose; L-Fucose 1-phosphate; L-Rhamnono-1,4-lactone; GDP-6-deoxy-D-mannose; beta-D-Fructose 2-phosphate; 2-Dehydro-3-deoxy-L-fuconate; 2-Dehydro-3-deoxy-L-rhamnonate; (beta-D-Mannuronate)n; Oligouronide with 4-deoxy-alpha-L-erythro-hex-4-enopyranuronosyl group; ADP-mannose; 2-(alpha-D-Mannosyl)-3-phosphoglycerate; 2-O-(alpha-D-Mannosyl)-D-glycerate; L-Fucono-1,5-lactone; D-Allulose 6-phosphate; 2,4-Diketo-3-deoxy-L-fuconate; beta-L-Fucopyranose

Modules complete in this genome:
* Ascorbate biosynthesis, plants, fructose-6P => ascorbate (M00114)
* GDP-L-Fuc biosynthesis, GDP-Man => GDP-L-Fuc (M01016)
* GDP-Man biosynthesis, Man => GDP-Man (M01015)
* GDP-Man biosynthesis, Fru-6P => GDP-Man (M01000)

Related pathways:
* Glycolysis / Gluconeogenesis; Galactose metabolism; Ascorbate and aldarate metabolism; N-Glycan biosynthesis; Amino sugar and nucleotide sugar metabolism; Pyruvate metabolism
